Organism: Zea mays

Receptors in cell-cell communication lists:
1. C0HIX8: listed by PlantPhoneDB; from orthologs

Ligand: LOC103637609